# Solute transport > primary active transport > ABC superfamily > ABC1 family > subfamily ABCC transporter

Organism: Capsicum annuum
Source: MapMan bin assignment (PLAZA 5.0)

Genes assigned to this bin (15):
- CAN.G100.1
- CAN.G108.12
- CAN.G1506.4
- CAN.G185.39
- CAN.G204.7
- CAN.G22.49
- CAN.G227.9
- CAN.G337.22
- CAN.G339.10
- CAN.G339.18
- CAN.G407.8
- CAN.G496.3
- CAN.G532.56
- CAN.G627.5
- CAN.G95.14

Identifier: 24.1.3.1.2
Parent bin: Solute transport > primary active transport > ABC superfamily > ABC1 family
